Organism: Candidatus Thiodictyon syntrophicum Cad16T, genome GCF_002813775.1 (Gammaproteobacteria); 6 of 6 orthologous groups of one pathway present.

- RnfA, Na+-translocating ferredoxin:NAD+ oxidoreductase RNF, RnfA subunit (COG4657; EC 7.2.1.2): THSYN_RS26945 (WP_100921853.1, 193 aa)
  2 reduced [2Fe-2S]-[ferredoxin] + Na(+)(in) + NAD(+) + H(+) = 2 oxidized [2Fe-2S]-[ferredoxin] + Na(+)(out) + NADH
- RnfB, Na+-translocating ferredoxin:NAD+ oxidoreductase RNF, RnfB subunit (COG2878; EC 7.2.1.2): THSYN_RS24770 (WP_100921493.1, 181 aa), THSYN_RS26950 (WP_100922622.1, 176 aa)
  2 reduced [2Fe-2S]-[ferredoxin] + Na(+)(in) + NAD(+) + H(+) = 2 oxidized [2Fe-2S]-[ferredoxin] + Na(+)(out) + NADH
- RnfC, Na+-translocating ferredoxin:NAD+ oxidoreductase  RNF, RnfC subunit (COG4656; EC 7.2.1.2): THSYN_RS24775 (WP_100921494.1, 495 aa), THSYN_RS26955 (WP_100921854.1, 494 aa)
  2 reduced [2Fe-2S]-[ferredoxin] + Na(+)(in) + NAD(+) + H(+) = 2 oxidized [2Fe-2S]-[ferredoxin] + Na(+)(out) + NADH
- RnfD, Na+-translocating ferredoxin:NAD+ oxidoreductase  RNF, RnfD subunit (COG4658; EC 7.2.1.2): THSYN_RS26960 (WP_100921855.1, 358 aa)
  2 reduced [2Fe-2S]-[ferredoxin] + Na(+)(in) + NAD(+) + H(+) = 2 oxidized [2Fe-2S]-[ferredoxin] + Na(+)(out) + NADH
- RnfE, Na+-translocating ferredoxin:NAD+ oxidoreductase  RNF, RnfE subunit (COG4660; EC 7.2.1.2): THSYN_RS26970 (WP_100921857.1, 223 aa)
  2 reduced [2Fe-2S]-[ferredoxin] + Na(+)(in) + NAD(+) + H(+) = 2 oxidized [2Fe-2S]-[ferredoxin] + Na(+)(out) + NADH
- RnfG, Na+-translocating ferredoxin:NAD+ oxidoreductase RNF, RnfG subunit (COG4659; EC 7.2.1.2): THSYN_RS09745 (WP_100918965.1, 1237 aa), THSYN_RS26965 (WP_100921856.1, 209 aa)
  2 reduced [2Fe-2S]-[ferredoxin] + Na(+)(in) + NAD(+) + H(+) = 2 oxidized [2Fe-2S]-[ferredoxin] + Na(+)(out) + NADH

Pathway or system: Na+-translocating Fd:NADH oxidoreductase.
